EMBL GEMs Oligella ureolytica DSM 18253: Arginine and proline metabolism
Organism: Oligella ureolytica DSM 18253
30 reactions and 26 genes.
The model file names no subsystems; reactions are grouped by the subsystem or pathway that their identifiers have in BiGG, VMH, KEGG or MetaCyc, so a group may be only a fragment of its pathway.

- H2O + L-Prolinylglycine => Glycine + L-Proline in the cytosol. Aminopeptidase (pro-gly), encoded by WP_018573953.1 or WP_018574249.1.
- FAD + L-Proline => 1-Pyrroline-5-carboxylate + FADH2 + H+ in the cytosol. Proline dehydrogenase (EC 1.5.99.8), encoded by WP_018575000.1.
- 1-Pyrroline-5-carboxylate + 2 H2O + NAD+ => L-Glutamate + H+ + NADH in the cytosol. 1-pyrroline-5-carboxylate dehydrogenase (EC 1.5.1.12), encoded by WP_018575000.1.
- Acetyl-CoA + L-Glutamate => N-Acetyl-L-glutamate + CoA + H+ in the cytosol. N-acetylglutamate synthase (EC 2.3.1.1), encoded by WP_018573902.1 or WP_018574413.1.
- N-Acetyl-L-glutamate + ATP => N-Acetyl-L-glutamyl 5-phosphate + ADP in the cytosol. Acetylglutamate kinase (EC 2.7.2.8), encoded by WP_018574063.1.
- N-Acetyl-L-glutamate 5-semialdehyde + NADP+ + Phosphate <=> N-Acetyl-L-glutamyl 5-phosphate + H+ + NADPH in the cytosol. N-acetyl-g-glutamyl-phosphate reductase (EC 1.2.1.38), encoded by WP_018573869.1.
- N2-Acetyl-L-ornithine + 2-Oxoglutarate <=> N-Acetyl-L-glutamate 5-semialdehyde + L-Glutamate in the cytosol. Acetylornithine transaminase (EC 2.6.1.11), encoded by WP_018574456.1 or WP_018574775.1.
- N-Acetyl-L-glutamate 5-semialdehyde + H2O => Acetate + L-Glutamate 5-semialdehyde in the cytosol. N-acetylornithine deacetylase, no gene assigned.
- L-Glutamate 5-semialdehyde => 1-Pyrroline-5-carboxylate + H+ + H2O in the cytosol. L-glutamate 5-semialdehyde dehydratase (spontaneous), spontaneous (no gene).
- 1-Pyrroline-5-carboxylate + 2 H+ + NADPH => NADP+ + L-Proline in the cytosol. Pyrroline-5-carboxylate reductase (EC 1.5.1.2), encoded by WP_018574933.1.
- ATP + L-Glutamate => ADP + L-Glutamate 5-phosphate in the cytosol. Glutamate 5-kinase (EC 2.7.2.11), encoded by WP_018573906.1.
- L-Glutamate 5-phosphate + H+ + NADPH => L-Glutamate 5-semialdehyde + NADP+ + Phosphate in the cytosol. Glutamate-5-semialdehyde dehydrogenase (EC 1.2.1.41), encoded by WP_018573350.1.
- L-Glutamate + 2-keto-4-methylthiobutyrate => 2-Oxoglutarate + L-Methionine in the cytosol. 2-keto-4-methylthiobutyrate transamination (EC 2.6.1.5, 2.6.1.57), encoded by WP_018573400.1 or WP_018573612.1.
- 4-Aminobutanoate + 2-Oxoglutarate => L-Glutamate + Succinic semialdehyde in the cytosol. 4-aminobutyrate transaminase (EC 2.6.1.19), encoded by WP_018574757.1 or WP_018574775.1.
- H+ + NADH + Succinic semialdehyde <=> Gamma-hydroxybutyrate + NAD+ in the cytosol. Gamma-hydroxybutyrate dehydrogenase (NADH) (EC 1.1.1.61), encoded by WP_018574634.1.
- H2O + NAD+ + Succinic semialdehyde => 2 H+ + NADH + Succinate in the cytosol. Succinate-semialdehyde dehydrogenase (NAD) (EC 1.2.1.24), encoded by WP_018574755.1.
- H2O + NADP+ + Succinic semialdehyde => 2 H+ + NADPH + Succinate in the cytosol. Succinate-semialdehyde dehydrogenase (NADP) (EC 1.2.1.79), encoded by WP_018574755.1 or WP_018575437.1.
- 2-Oxoglutarate + Ornithine => L-Glutamate + L-Glutamate 5-semialdehyde in the cytosol. Ornithine transaminase (EC 2.6.1.13), encoded by WP_018574456.1.
- 2-Oxoglutarate + Putrescine => 4-Aminobutanal + L-Glutamate in the cytosol. Putrescine Transaminase (EC 2.6.1.82), no gene assigned.
- 4-Aminobutanal + H2O + NAD+ => 4-Aminobutanoate + 2 H+ + NADH in the cytosol. Aminobutyraldehyde dehydrogenase (EC 1.2.1.3), encoded by WP_018574633.1.
- 2 ATP + L-Glutamine + H2O + Bicarbonate => 2 ADP + Carbamoyl phosphate + L-Glutamate + 2 H+ + Phosphate in the cytosol. Carbamoyl-phosphate synthase (glutamine-hydrolysing) (EC 6.3.5.5), encoded by WP_018573213.1 or WP_018573214.1 or (WP_018573213.1 and WP_018573214.1).
- Carbamoyl phosphate + Ornithine <=> L-Citrulline + H+ + Phosphate in the cytosol. Ornithine carbamoyltransferase (EC 2.1.3.3), encoded by WP_018573486.1.
- L-Aspartate + ATP + L-Citrulline => AMP + N(omega)-(L-Arginino)succinate + H+ + Diphosphate in the cytosol. Argininosuccinate synthase (EC 6.3.4.5), encoded by WP_018574336.1.
- N(omega)-(L-Arginino)succinate <=> L-Arginine + Fumarate in the cytosol. Argininosuccinate lyase (EC 4.3.2.1), encoded by WP_018573392.1 or WP_018574336.1.
- L-Arginine + H+ => Agmatine + CO2 in the cytosol. Arginine decarboxylase (EC 4.1.1.19), encoded by WP_018574037.1.
- 5-Methylthio-D-ribose + ATP => ADP + H+ + 5-Methylthio-5-deoxy-D-ribose 1-phosphate in the cytosol. 5-methylthioribose kinase (EC 2.7.1.100), no gene assigned.
- 5-Methylthio-5-deoxy-D-ribose 1-phosphate <=> 5-Methylthio-5-deoxy-D-ribulose 1-phosphate in the cytosol. 5-methylthioribose-1-phosphate isomerase (EC 5.3.1.23), no gene assigned.
- 5-Methylthio-5-deoxy-D-ribulose 1-phosphate => H2O + 2,3-diketo-5-methylthio-1-phosphopentane in the cytosol. 5-Methylthio-5-deoxy-D-ribulose 1-phosphate dehydratase (EC 4.2.1.109), no gene assigned.
- H2O + O2 + 2,3-diketo-5-methylthio-1-phosphopentane => Formate + 2 H+ + Phosphate + 2-keto-4-methylthiobutyrate in the cytosol. 2,3-diketo-5-methylthio-1-phosphopentane degradation reaction, no gene assigned.
- Ornithine => Ammonium + L-Proline in the cytosol. Ornithine cyclodeaminase (EC 4.3.1.12), encoded by WP_018574183.1.